Organism: Nicotiana tabacum
Source: PlantRegMap

Genes with the motif in their promoter (1572):
cox1, LOC107758954, LOC107758963, LOC107758981, LOC107759019, LOC107759084, LOC107759085, LOC107759116, LOC107759185, LOC107759271, LOC107759277, LOC107759307, LOC107759359, LOC107759435, LOC107759482, LOC107759504, LOC107759541, LOC107759554, LOC107759616, LOC107759683, LOC107759700, LOC107759716, LOC107759796, LOC107759835, LOC107759845,
LOC107759873, LOC107759949, LOC107759986, LOC107760019, LOC107760092, LOC107760148, LOC107760168, LOC107760204, LOC107760213, LOC107760248, LOC107760265, LOC107760276, LOC107760316, LOC107760377, LOC107760454, LOC107760506, LOC107760508, LOC107760512, LOC107760556, LOC107760592, LOC107760642, LOC107760725, LOC107760737, LOC107760843, LOC107760879,
LOC107760980, LOC107761054, LOC107761138, LOC107761139, LOC107761314, LOC107761379, LOC107761389, LOC107761498, LOC107761503, LOC107761687, LOC107761692, LOC107761714, LOC107761721, LOC107761834, LOC107761869, LOC107761882, LOC107761900, LOC107761925, LOC107761939, LOC107761955, LOC107761983, LOC107761998, LOC107762001, LOC107762012, LOC107762043,
LOC107762238, LOC107762272, LOC107762308, LOC107762335, LOC107762342, LOC107762411, LOC107762451, LOC107762580, LOC107762583, LOC107762587, LOC107762593, LOC107762763, LOC107762796, LOC107762803, LOC107762854, LOC107762901, LOC107762970, LOC107762974, LOC107763011, LOC107763148, LOC107763181, LOC107763187, LOC107763337, LOC107763365, LOC107763388,
LOC107763434, LOC107763442, LOC107763527, LOC107763548, LOC107763559, LOC107763597, LOC107763765, LOC107763780, LOC107763886, LOC107764027, LOC107764049, LOC107764059, LOC107764195, LOC107764219, LOC107764332, LOC107764347, LOC107764365, LOC107764367, LOC107764401, LOC107764462, LOC107764501, LOC107764526, LOC107764612, LOC107764627, LOC107764685,
LOC107764723, LOC107764737, LOC107764790, LOC107764901, LOC107764913, LOC107764977, LOC107765021, LOC107765048, LOC107765110, LOC107765113, LOC107765249, LOC107765261, LOC107765277, LOC107765452, LOC107765512, LOC107765559, LOC107765587, LOC107765648, LOC107765656, LOC107765657, LOC107765735, LOC107765800, LOC107765830, LOC107765837, LOC107765918,
LOC107765941, LOC107765959, LOC107766033, LOC107766041, LOC107766077, LOC107766082, LOC107766132, LOC107766172, LOC107766198, LOC107766263, LOC107766303, LOC107766327, LOC107766372, LOC107766454, LOC107766459, LOC107766478, LOC107766527, LOC107766540, LOC107766597, LOC107766607, LOC107766655, LOC107766687, LOC107766688, LOC107766712, LOC107766714,
LOC107766751, LOC107766782, LOC107766939, LOC107766943, LOC107766947, LOC107766960, LOC107767003, LOC107767004, LOC107767039, LOC107767058, LOC107767071, LOC107767085, LOC107767168, LOC107767231, LOC107767350, LOC107767357, LOC107767368, LOC107767370, LOC107767422, LOC107767469, LOC107767483, LOC107767577, LOC107767724, LOC107767754, LOC107767788,
LOC107767831, LOC107767887, LOC107767928, LOC107767940, LOC107767958, LOC107767960, LOC107767964, LOC107767973, LOC107767998, LOC107768080, LOC107768151, LOC107768188, LOC107768215, LOC107768251, LOC107768253, LOC107768313, LOC107768375, LOC107768397, LOC107768410, LOC107768411, LOC107768459, LOC107768519, LOC107768664, LOC107768805, LOC107768810,
LOC107768848, LOC107768913, LOC107768914, LOC107769048, LOC107769070, LOC107769080, LOC107769081, LOC107769147, LOC107769175, LOC107769187, LOC107769190, LOC107769319, LOC107769320, LOC107769321, LOC107769325, LOC107769394, LOC107769410, LOC107769488, LOC107769553, LOC107769564, LOC107769617, LOC107769628, LOC107769805, LOC107769861, LOC107769920,
LOC107769940, LOC107769946, LOC107770029, LOC107770037, LOC107770075, LOC107770076, LOC107770098, LOC107770203, LOC107770221, LOC107770288, LOC107770338, LOC107770344, LOC107770383, LOC107770398, LOC107770450, LOC107770525, LOC107770541, LOC107770576, LOC107770580, LOC107770597, LOC107770605, LOC107770672, LOC107770720, LOC107770732, LOC107770741,
LOC107770745, LOC107770770, LOC107770943, LOC107770966, LOC107771029, LOC107771032, LOC107771065, LOC107771071, LOC107771128, LOC107771138, LOC107771196, LOC107771216, LOC107771249, LOC107771271, LOC107771319, LOC107771391, LOC107771425, LOC107771426, LOC107771496, LOC107771579, LOC107771616, LOC107771716, LOC107771779, LOC107771797, LOC107771951,
LOC107771961, LOC107772003, LOC107772005, LOC107772030, LOC107772038, LOC107772051, LOC107772145, LOC107772193, LOC107772292, LOC107772337, LOC107772363, LOC107772377, LOC107772436, LOC107772473, LOC107772480, LOC107772632, LOC107772967, LOC107773157, LOC107773254, LOC107773293, LOC107773301, LOC107773318, LOC107773334, LOC107773482, LOC107773657,
LOC107773720, LOC107773738, LOC107773771, LOC107773789, LOC107773846, LOC107773866, LOC107773977, LOC107773980, LOC107774266, LOC107774562, LOC107774572, LOC107774641, LOC107774652, LOC107774739, LOC107774831, LOC107774840, LOC107774890, LOC107774957, LOC107775053, LOC107775081, LOC107775143, LOC107775190, LOC107775222, LOC107775308, LOC107775333,
LOC107775346, LOC107775379, LOC107775444, LOC107775613, LOC107775632, LOC107775784, LOC107775790, LOC107775815, LOC107775862, LOC107775864, LOC107775908, LOC107775913, LOC107775921, LOC107775989, LOC107776075, LOC107776100, LOC107776118, LOC107776392, LOC107776399, LOC107776486, LOC107776493, LOC107776527, LOC107776646, LOC107776681, LOC107776733,
LOC107776759, LOC107776780, LOC107776852, LOC107776865, LOC107776969, LOC107776978, LOC107777042, LOC107777076, LOC107777080, LOC107777103, LOC107777171, LOC107777182, LOC107777272, LOC107777283, LOC107777288, LOC107777486, LOC107777564, LOC107777611, LOC107777620, LOC107777655, LOC107777720, LOC107777722, LOC107777743, LOC107777803, LOC107777821,
LOC107777850, LOC107778011, LOC107778032, LOC107778074, LOC107778091, LOC107778116, LOC107778124, LOC107778172, LOC107778205, LOC107778233, LOC107778264, LOC107778275, LOC107778329, LOC107778332, LOC107778348, LOC107778398, LOC107778399, LOC107778506, LOC107778588, LOC107778675, LOC107778698, LOC107778734, LOC107778740, LOC107778788, LOC107778883,
LOC107778913, LOC107778966, LOC107779080, LOC107779125, LOC107779305, LOC107779342, LOC107779376, LOC107779439, LOC107779441, LOC107779493, LOC107779556, LOC107779568, LOC107779675, LOC107779800, LOC107779803, LOC107779806, LOC107779823, LOC107779933, LOC107779960, LOC107779975, LOC107779987, LOC107780014, LOC107780171, LOC107780227, LOC107780280,
LOC107780282, LOC107780442, LOC107780474, LOC107780491, LOC107780507, LOC107780509, LOC107780520, LOC107780562, LOC107780564, LOC107780591, LOC107780681, LOC107780689, LOC107780850, LOC107780874, LOC107780885, LOC107780927, LOC107780933, LOC107780941, LOC107781018, LOC107781021, LOC107781031, LOC107781188, LOC107781202, LOC107781234, LOC107781237,
LOC107781360, LOC107781382, LOC107781399, LOC107781408, LOC107781524, LOC107781663, LOC107781689, LOC107781813, LOC107781833, LOC107781998, LOC107782013, LOC107782020, LOC107782027, LOC107782076, LOC107782112, LOC107782190, LOC107782198, LOC107782213, LOC107782280, LOC107782283, LOC107782408, LOC107782430, LOC107782519, LOC107782531, LOC107782551,
LOC107782572, LOC107782638, LOC107782758, LOC107782797, LOC107782867, LOC107782868, LOC107782869, LOC107782898, LOC107783022, LOC107783072, LOC107783149, LOC107783151, LOC107783184, LOC107783221, LOC107783248, LOC107783309, LOC107783327, LOC107783365, LOC107783421, LOC107783486, LOC107783525, LOC107783543, LOC107783558, LOC107783596, LOC107783664,
LOC107783669, LOC107783689, LOC107783760, LOC107783822, LOC107783850, LOC107783878, LOC107783884, LOC107783943, LOC107783998, LOC107784000, LOC107784002, LOC107784011, LOC107784013, LOC107784047, LOC107784087, LOC107784090, LOC107784127, LOC107784147, LOC107784188, LOC107784250, LOC107784292, LOC107784303, LOC107784440, LOC107784585, LOC107784664,
LOC107784665, LOC107784703, LOC107784774, LOC107784777, LOC107784791, LOC107784809, LOC107784815, LOC107784852, LOC107784884, LOC107784944, LOC107784964, LOC107785078, LOC107785134, LOC107785221, LOC107785361, LOC107785400, LOC107785403, LOC107785405, LOC107785412, LOC107785503, LOC107785602, LOC107785614, LOC107785657, LOC107785661, LOC107785779,
LOC107785806, LOC107785845, LOC107785869, LOC107785939, LOC107786050, LOC107786172, LOC107786178, LOC107786192, LOC107786216, LOC107786311, LOC107786380, LOC107786394, LOC107786410, LOC107786754, LOC107786812, LOC107786863, LOC107786874, LOC107786927, LOC107787084, LOC107787205, LOC107787244, LOC107787302, LOC107787339, LOC107787420, LOC107787442,
LOC107787495, LOC107787680, LOC107787713, LOC107787830, LOC107787842, LOC107787857, LOC107787875, LOC107787923, LOC107787957, LOC107787982, LOC107787994, LOC107788094, LOC107788139, LOC107788141, LOC107788188, LOC107788285, LOC107788352, LOC107788520, LOC107788541, LOC107788585, LOC107788668, LOC107788695, LOC107788710, LOC107788713, LOC107788728,
LOC107788848, LOC107789006, LOC107789111, LOC107789245, LOC107789264, LOC107789335, LOC107789355, LOC107789430, LOC107789474, LOC107789514, LOC107789584, LOC107789686, LOC107789695, LOC107789796, LOC107789888, LOC107789962, LOC107790001, LOC107790002, LOC107790038, LOC107790193, LOC107790295, LOC107790297, LOC107790313, LOC107790327, LOC107790330,
LOC107790434, LOC107790486, LOC107790539, LOC107790591, LOC107790602, LOC107790693, LOC107790702, LOC107790908, LOC107790951, LOC107790968, LOC107790985, LOC107790998, LOC107791011, LOC107791012, LOC107791068, LOC107791227, LOC107791271, LOC107791290, LOC107791309, LOC107791388, LOC107791392, LOC107791397, LOC107791503, LOC107791506, LOC107791569,
LOC107791577, LOC107791672, LOC107791702, LOC107791774, LOC107791883, LOC107791902, LOC107791927, LOC107791945, LOC107791959, LOC107791997, LOC107792131, LOC107792247, LOC107792444, LOC107792451, LOC107792462, LOC107792495, LOC107792553, LOC107792617, LOC107792796, LOC107792850, LOC107792873, LOC107793108, LOC107793296, LOC107793350, LOC107793439,
LOC107793446, LOC107793454, LOC107793507, LOC107793662, LOC107793671, LOC107793764, LOC107793804, LOC107793813, LOC107793843, LOC107793880, LOC107793926, LOC107794009, LOC107794015, LOC107794036, LOC107794080, LOC107794086, LOC107794088, LOC107794160, LOC107794242, LOC107794279, LOC107794289, LOC107794322, LOC107794353, LOC107794368, LOC107794381,
LOC107794399, LOC107794408, LOC107794413, LOC107794437, LOC107794445, LOC107794467, LOC107794507, LOC107794595, LOC107794615, LOC107794618, LOC107794651, LOC107794683, LOC107794732, LOC107794735, LOC107794740, LOC107794741, LOC107794809, LOC107794842, LOC107794942, LOC107795116, LOC107795124, LOC107795139, LOC107795182, LOC107795201, LOC107795222,
LOC107795291, LOC107795296, LOC107795307, LOC107795364, LOC107795415, LOC107795590, LOC107795594, LOC107795619, LOC107795623, LOC107795688, LOC107795700, LOC107795712, LOC107795724, LOC107795754, LOC107795759, LOC107795849, LOC107795869, LOC107795891, LOC107796012, LOC107796030, LOC107796116, LOC107796173, LOC107796270, LOC107796271, LOC107796272,
LOC107796275, LOC107796339, LOC107796375, LOC107796381, LOC107796395, LOC107796481, LOC107796513, LOC107796539, LOC107796607, LOC107796659, LOC107796679, LOC107796758, LOC107796779, LOC107796893, LOC107796911, LOC107796925, LOC107796972, LOC107797022, LOC107797049, LOC107797097, LOC107797137, LOC107797178, LOC107797222, LOC107797344, LOC107797348,
LOC107797414, LOC107797436, LOC107797500, LOC107797537, LOC107797618, LOC107797628, LOC107797648, LOC107797692, LOC107797756, LOC107797831, LOC107797919, LOC107797928, LOC107797978, LOC107798008, LOC107798099, LOC107798103, LOC107798112, LOC107798115, LOC107798258, LOC107798347, LOC107798375, LOC107798453, LOC107798512, LOC107798623, LOC107798698,
LOC107798712, LOC107798817, LOC107798871, LOC107798879, LOC107798938, LOC107799139, LOC107799169, LOC107799226, LOC107799227, LOC107799244, LOC107799383, LOC107799427, LOC107799531, LOC107799534, LOC107799571, LOC107799642, LOC107799652, LOC107799658, LOC107799731, LOC107799734, LOC107799749, LOC107799763, LOC107799891, LOC107799921, LOC107800012,
LOC107800026, LOC107800032, LOC107800087, LOC107800090, LOC107800165, LOC107800174, LOC107800219, LOC107800250, LOC107800323, LOC107800324, LOC107800334, LOC107800344, LOC107800396, LOC107800404, LOC107800411, LOC107800471, LOC107800508, LOC107800632, LOC107800736, LOC107800737, LOC107800751, LOC107800808, LOC107800810, LOC107800869, LOC107800928,
LOC107801028, LOC107801050, LOC107801073, LOC107801163, LOC107801189, LOC107801240, LOC107801306, LOC107801440, LOC107801525, LOC107801526, LOC107801553, LOC107801639, LOC107801883, LOC107801892, LOC107801910, LOC107801918, LOC107801966, LOC107801980, LOC107801989, LOC107802061, LOC107802092, LOC107802131, LOC107802148, LOC107802179, LOC107802280,
LOC107802424, LOC107802428, LOC107802430, LOC107802432, LOC107802459, LOC107802463, LOC107802662, LOC107802674, LOC107802838, LOC107802895, LOC107802918, LOC107802920, LOC107803072, LOC107803096, LOC107803137, LOC107803311, LOC107803326, LOC107803391, LOC107803424, LOC107803450, LOC107803461, LOC107803574, LOC107803606, LOC107803615, LOC107803673,
LOC107803702, LOC107803836, LOC107803867, LOC107803882, LOC107803932, LOC107803965, LOC107803969, LOC107804125, LOC107804191, LOC107804215, LOC107804374, LOC107804396, LOC107804440, LOC107804475, LOC107804485, LOC107804522, LOC107804563, LOC107804685, LOC107804700, LOC107804727, LOC107804761, LOC107804809, LOC107804884, LOC107804967, LOC107804993,
LOC107805031, LOC107805035, LOC107805085, LOC107805100, LOC107805108, LOC107805120, LOC107805164, LOC107805194, LOC107805272, LOC107805276, LOC107805311, LOC107805344, LOC107805416, LOC107805426, LOC107805427, LOC107805452, LOC107805460, LOC107805665, LOC107805775, LOC107805786, LOC107805796, LOC107805810, LOC107805844, LOC107805880, LOC107805903,
LOC107805970, LOC107806005, LOC107806056, LOC107806064, LOC107806172, LOC107806185, LOC107806196, LOC107806215, LOC107806270, LOC107806333, LOC107806494, LOC107806511, LOC107806524, LOC107806533, LOC107806594, LOC107806599, LOC107806608, LOC107806624, LOC107806711, LOC107806769, LOC107806847, LOC107806857, LOC107806937, LOC107806940, LOC107806956,
LOC107806976, LOC107806982, LOC107807016, LOC107807065, LOC107807073, LOC107807207, LOC107807256, LOC107807304, LOC107807388, LOC107807407, LOC107807437, LOC107807472, LOC107807558, LOC107807559, LOC107807611, LOC107807644, LOC107807689, LOC107807747, LOC107807848, LOC107807938, LOC107807972, LOC107807973, LOC107808005, LOC107808044, LOC107808095,
LOC107808131, LOC107808184, LOC107808234, LOC107808235, LOC107808275, LOC107808302, LOC107808338, LOC107808454, LOC107808475, LOC107808497, LOC107808680, LOC107808732, LOC107808744, LOC107808759, LOC107808762, LOC107808783, LOC107808853, LOC107808863, LOC107808877, LOC107809001, LOC107809030, LOC107809119, LOC107809124, LOC107809137, LOC107809142,
LOC107809149, LOC107809155, LOC107809195, LOC107809234, LOC107809240, LOC107809312, LOC107809379, LOC107809393, LOC107809403, LOC107809404, LOC107809507, LOC107809549, LOC107809614, LOC107809805, LOC107809827, LOC107809836, LOC107809861, LOC107809868, LOC107809898, LOC107809944, LOC107809973, LOC107809980, LOC107809983, LOC107810024, LOC107810035,
LOC107810082, LOC107810118, LOC107810120, LOC107810147, LOC107810198, LOC107810209, LOC107810431, LOC107810498, LOC107810517, LOC107810535, LOC107810582, LOC107810621, LOC107810697, LOC107810810, LOC107810873, LOC107810883, LOC107811025, LOC107811060, LOC107811121, LOC107811163, LOC107811261, LOC107811287, LOC107811303, LOC107811343, LOC107811365,
LOC107811379, LOC107811407, LOC107811439, LOC107811608, LOC107811676, LOC107811677, LOC107811807, LOC107811972, LOC107811993, LOC107812040, LOC107812063, LOC107812074, LOC107812112, LOC107812115, LOC107812134, LOC107812151, LOC107812190, LOC107812218, LOC107812250, LOC107812363, LOC107812519, LOC107812571, LOC107812634, LOC107812717, LOC107812743,
LOC107812762, LOC107812837, LOC107812858, LOC107812902, LOC107812923, LOC107812958, LOC107812979, LOC107813056, LOC107813161, LOC107813192, LOC107813194, LOC107813205, LOC107813246, LOC107813294, LOC107813339, LOC107813368, LOC107813411, LOC107813413, LOC107813556, LOC107813577, LOC107813717, LOC107813749, LOC107813844, LOC107813865, LOC107813867,
LOC107813908, LOC107813936, LOC107813970, LOC107814197, LOC107814263, LOC107814279, LOC107814294, LOC107814321, LOC107814327, LOC107814329, LOC107814371, LOC107814518, LOC107814579, LOC107814625, LOC107814633, LOC107814737, LOC107814756, LOC107814796, LOC107814836, LOC107814863, LOC107814949, LOC107814967, LOC107815064, LOC107815080, LOC107815200,
LOC107815217, LOC107815232, LOC107815236, LOC107815286, LOC107815293, LOC107815304, LOC107815321, LOC107815362, LOC107815381, LOC107815454, LOC107815480, LOC107815600, LOC107815654, LOC107815666, LOC107815753, LOC107815774, LOC107815833, LOC107815976, LOC107816115, LOC107816211, LOC107816219, LOC107816266, LOC107816274, LOC107816325, LOC107816402,
LOC107816411, LOC107816469, LOC107816659, LOC107816670, LOC107816706, LOC107816770, LOC107816829, LOC107816872, LOC107816876, LOC107816925, LOC107816936, LOC107817057, LOC107817106, LOC107817131, LOC107817235, LOC107817269, LOC107817359, LOC107817471, LOC107817473, LOC107817549, LOC107817738, LOC107817793, LOC107817834, LOC107817837, LOC107817867,
LOC107817893, LOC107817929, LOC107818015, LOC107818028, LOC107818032, LOC107818087, LOC107818206, LOC107818268, LOC107818335, LOC107818354, LOC107818367, LOC107818415, LOC107818438, LOC107818445, LOC107818446, LOC107818488, LOC107818537, LOC107818544, LOC107818615, LOC107818653, LOC107818730, LOC107818801, LOC107818846, LOC107818856, LOC107818867,
LOC107818936, LOC107818970, LOC107818975, LOC107818987, LOC107819143, LOC107819150, LOC107819224, LOC107819245, LOC107819270, LOC107819335, LOC107819349, LOC107819369, LOC107819377, LOC107819434, LOC107819448, LOC107819461, LOC107819483, LOC107819526, LOC107819536, LOC107819606, LOC107819710, LOC107819903, LOC107819908, LOC107819991, LOC107819996,
LOC107820089, LOC107820123, LOC107820132, LOC107820138, LOC107820171, LOC107820174, LOC107820191, LOC107820199, LOC107820236, LOC107820260, LOC107820285, LOC107820330, LOC107820359, LOC107820378, LOC107820421, LOC107820446, LOC107820462, LOC107820492, LOC107820520, LOC107820554, LOC107820721, LOC107820745, LOC107820762, LOC107820933, LOC107821079,
LOC107821085, LOC107821121, LOC107821124, LOC107821187, LOC107821194, LOC107821210, LOC107821215, LOC107821242, LOC107821258, LOC107821266, LOC107821433, LOC107821447, LOC107821493, LOC107821495, LOC107821499, LOC107821506, LOC107821523, LOC107821642, LOC107821667, LOC107821787, LOC107821788, LOC107821803, LOC107821899, LOC107821943, LOC107821953,
LOC107821966, LOC107821983, LOC107821991, LOC107822035, LOC107822226, LOC107822294, LOC107822315, LOC107822399, LOC107822443, LOC107822581, LOC107822597, LOC107822757, LOC107822765, LOC107822785, LOC107822794, LOC107822884, LOC107822907, LOC107822912, LOC107822917, LOC107822932, LOC107822990, LOC107823025, LOC107823061, LOC107823204, LOC107823257,
LOC107823311, LOC107823338, LOC107823409, LOC107823519, LOC107823544, LOC107823557, LOC107823594, LOC107823634, LOC107823687, LOC107823692, LOC107823739, LOC107823756, LOC107823774, LOC107823775, LOC107823791, LOC107823840, LOC107823869, LOC107823883, LOC107823917, LOC107823933, LOC107824008, LOC107824029, LOC107824156, LOC107824169, LOC107824189,
LOC107824220, LOC107824225, LOC107824234, LOC107824251, LOC107824264, LOC107824331, LOC107824371, LOC107824447, LOC107824559, LOC107824578, LOC107824584, LOC107824592, LOC107824666, LOC107824682, LOC107824684, LOC107824756, LOC107824786, LOC107824816, LOC107824850, LOC107824865, LOC107824875, LOC107824923, LOC107824927, LOC107824929, LOC107824930,
LOC107824938, LOC107824985, LOC107825065, LOC107825259, LOC107825298, LOC107825308, LOC107825540, LOC107825688, LOC107825699, LOC107825707, LOC107825712, LOC107825788, LOC107825894, LOC107825958, LOC107825969, LOC107825984, LOC107826058, LOC107826074, LOC107826161, LOC107826184, LOC107826199, LOC107826239, LOC107826319, LOC107826340, LOC107826378,
LOC107826540, LOC107826577, LOC107826653, LOC107826686, LOC107826698, LOC107826843, LOC107826845, LOC107826877, LOC107826903, LOC107826930, LOC107827017, LOC107827064, LOC107827097, LOC107827261, LOC107827281, LOC107827354, LOC107827375, LOC107827377, LOC107827405, LOC107827441, LOC107827484, LOC107827485, LOC107827511, LOC107827557, LOC107827604,
LOC107827632, LOC107827721, LOC107827733, LOC107827735, LOC107827754, LOC107827844, LOC107827993, LOC107828017, LOC107828022, LOC107828210, LOC107828223, LOC107828289, LOC107828299, LOC107828308, LOC107828381, LOC107828451, LOC107828533, LOC107828569, LOC107828620, LOC107828650, LOC107828657, LOC107828701, LOC107828753, LOC107828779, LOC107828842,
LOC107828855, LOC107828896, LOC107828963, LOC107829026, LOC107829054, LOC107829084, LOC107829129, LOC107829146, LOC107829200, LOC107829208, LOC107829226, LOC107829412, LOC107829455, LOC107829466, LOC107829473, LOC107829482, LOC107829502, LOC107829505, LOC107829593, LOC107829601, LOC107829630, LOC107829670, LOC107829885, LOC107829925, LOC107829967,
LOC107830023, LOC107830024, LOC107830029, LOC107830047, LOC107830072, LOC107830146, LOC107830160, LOC107830221, LOC107830261, LOC107830265, LOC107830382, LOC107830414, LOC107830415, LOC107830451, LOC107830469, LOC107830519, LOC107830631, LOC107830646, LOC107830681, LOC107830762, LOC107830891, LOC107830941, LOC107830987, LOC107831039, LOC107831095,
LOC107831140, LOC107831218, LOC107831309, LOC107831310, LOC107831321, LOC107831439, LOC107831476, LOC107831513, LOC107831691, LOC107831716, LOC107831717, LOC107831751, LOC107831814, LOC107831847, LOC107831851, LOC107831883, LOC107831933, LOC107831954, LOC107831975, LOC107832002, LOC107832057, LOC107832075, LOC107832078, LOC107832130, LOC107832265,
LOC107832283, LOC107832460, LOC107832542, LOC107832605, LOC107832647, LOC107832681, LOC107832688, LOC107832744, LOC107832809, LOC107832812, LOC107832823, orf123, TRNAD-GUC, TRNAE-UUC, TRNAG-CCC, TRNAG-GCC, TRNAI-AAU, TRNAL-UAG, TRNAM-CAU, TRNAN-GUU, TRNAP-UGG, TRNAY-GUA

Regulon: LOC107793407 targets
